Organism: Prunus persica
Source: PpersicaCyc enzyme list, placed on PMN pathways by enzyme name (computationally predicted pathway/genome database)

Reactions in order:
1. dehydroascorbate + 2 glutathione => L-ascorbate + glutathione disulfide (EC 1.8.5.1)
   enzyme: dehydroascorbate reductase, encoded by Prupe.2G094300, Prupe.6G052300, Prupe.2G227100, Prupe.1G410500, Prupe.6G279600, Prupe.7G040600, Prupe.8G067300, Prupe.1G557400, Prupe.3G079000, Prupe.3G162300, Prupe.4G131400
   follows step 4
2. 2 L-ascorbate + hydrogen peroxide + 2 H+ => 2 monodehydroascorbate radical + 2 H2O (EC 1.11.1.11)
   enzyme: L-ascorbate peroxidase, encoded by Prupe.1G522500, Prupe.1G481000, Prupe.6G242200, Prupe.1G493900, Prupe.7G171200, Prupe.7G171100, Prupe.8G164400, Prupe.6G091600
   follows step 3
3. H+ + 2 monodehydroascorbate radical + NADPH => 2 L-ascorbate + NADP+ + 2 H+ (EC 1.6.5)
   no enzyme is linked to this step in the database
4. 2 monodehydroascorbate radical => L-ascorbate + dehydroascorbate + 2 H+ (spontaneous)
   follows step 2

Genes (19): Prupe.2G094300, Prupe.6G052300, Prupe.2G227100, Prupe.1G410500, Prupe.6G279600, Prupe.7G040600, Prupe.8G067300, Prupe.1G557400, Prupe.3G079000, Prupe.3G162300, Prupe.4G131400, Prupe.1G522500, Prupe.1G481000, Prupe.6G242200, Prupe.1G493900, Prupe.7G171200, Prupe.7G171100, Prupe.8G164400, Prupe.6G091600

Pathway name: ascorbate glutathione cycle

Identifier: PWY-2261
Synonyms: hydrogen peroxide detoxification
Pathway class: Reactive Oxygen Species Degradation
Evidence in the reference record: computational

Summary (from the reference record of this pathway):
Many metabolic processes, including respiration, photosynthetic electron transport and oxidation of glycolate in photorespiration, generate active oxygen species such as singleton oxygen and hydrogen peroxide. The toxic singleton oxygen and hydrogen peroxide can damage membrane lipids and certain enzymes and thus interrupt the cell function. The ascorbate-glutathione cycle scavenges hydrogen peroxide. In this cycle, ascorbate and glutathione are not consumed. They transfer reducing power from NADPH and reduce hydrogen peroxide to H2O. Hydrogen peroxide is reduced to H2O by ascorbate peroxidase using ascorbate, which generates monodehydroascorbate. Monodehydroascorbate is a radical. It can be reduced to ascorbate by monodehydroascorbate reductase. If not reduced rapidly, monodehydroascorbate is disproportionated into ascorbate and dehydroascorbate. Dehydroascorbate is reduced to ascorbate by dehydroascorbate reductase using reduced glutathione as the reducing agent. Oxidized glutathione is in-turn reduced by glutathione reductase using NADPH. The ascorbate-glutathione cycle presents in at least four different subcellular locations including the cytosol, chloroplast, mitochondrion and peroxisome. Studies of the Arabidopsis enzymes of the pathway show that the same set of enzymes, including ascorbate peroxidase, monodehydroascorbate reductase and glutathione reductase, are dual targeted to chloroplast and mitochondrion[PMID 12954611].
